TCA cycle in Mitsuaria 7

Genome GCF_001653795.1 (Betaproteobacteria); 14 of 16 orthologous groups present.

- GltA, Citrate synthase (COG0372; EC 2.3.3.16): ABE85_RS10605 (WP_067273707.1, 436 aa), ABE85_RS14270 (WP_067275703.1, 405 aa), ABE85_RS19430 (WP_067278400.1, 390 aa), ABE85_RS22155 (WP_067279847.1, 285 aa)
- AcnA, Aconitase A (COG1048; EC 4.2.1.3): ABE85_RS12690 (WP_067274827.1, 912 aa), ABE85_RS19425 (WP_067278397.1, 882 aa)
- AcnB, Aconitase B (COG1049; EC 4.2.1.3): ABE85_RS10665 (WP_067273742.1, 862 aa)
- Icd, Isocitrate dehydrogenase (COG0538; EC 1.1.1.42): ABE85_RS01315 (WP_067269389.1, 417 aa)
- LeuB, Isocitrate dehydrogenase (COG0473; EC 1.1.1.42): ABE85_RS05575 (WP_067270976.1, 377 aa), ABE85_RS06910 (WP_067271782.1, 357 aa)
- SucA, 2-oxoglutarate dehydrogenase complex, dehydrogenase (E1) component (COG0567; EC 1.2.4.2): ABE85_RS14015 (WP_067275585.1, 950 aa), ABE85_RS14055 (WP_082938606.1, 930 aa), ABE85_RS18795 (WP_067278039.1, 885 aa)
- SucD, Succinyl-CoA synthetase, alpha subunit (COG0074; EC 6.2.1.5): ABE85_RS23785 (WP_067280677.1, 297 aa)
- SucC, Succinyl-CoA synthetase, beta subunit (COG0045; EC 6.2.1.5): ABE85_RS23780 (WP_067280673.1, 386 aa)
- SdhA, Succinate dehydrogenase, flavoprotein subunit (COG1053; EC 1.3.5.1): ABE85_RS10620 (WP_067273713.1, 602 aa)
- SdhB/FrdB, Succinate dehydrogenase, Fe-S protein subunit (COG0479; EC 1.3.5.1): ABE85_RS10615 (WP_067273709.1, 234 aa)
- TtdA, Fumarate hydratase class I, N-terminal domain (COG1951; EC 4.2.1.2): ABE85_RS02625 (WP_067269817.1, 512 aa)
- FumA, Fumarate hydratase class I, C-terminal domain (COG1838; EC 4.2.1.2): ABE85_RS02625 (WP_067269817.1, 512 aa)
- FumC, Fumarase hydratase, class II (COG0114; EC 4.2.1.2): ABE85_RS18440 (WP_067277886.1, 466 aa)
- Mdh, Malate dehydrogenase (COG0039; EC 1.1.1.37): ABE85_RS10640 (WP_067273725.1, 328 aa)
Not found in this genome: IcdM (COG2838), AllD (COG2055)
